# Campylobacter coli D6759

Carbohydrate-active enzymes of this genome, by CAZy family (locus or protein name [GenBank protein]).
Taxonomy ID: 195
Lineage: cellular organisms; Bacteria; Pseudomonadati; Campylobacterota; Epsilonproteobacteria; Campylobacterales; Campylobacteraceae; Campylobacter
Glycoside Hydrolases (GH) in 2 proteins; GlycosylTransferases (GT) in 23 proteins; Carbohydrate Esterases (CE) in 1 proteins; Carbohydrate-Binding Modules (CBM) in 2 proteins

GH23+CBM50
  A9428_000580 [QYG96812.1]
GH73
  A9428_005165 [QYG96037.1]
GT2
  A9428_004725 [QYG95954.1]
  A9428_004720 [QYG95953.1]
  A9428_002940 [QYG97239.1]
  A9428_002875 [QYG97226.1]
GT2+GT2
  A9428_002910 [QYG97233.1]
GT4
  A9428_002915 [QYG97234.1]
  A9428_002860 (PglA) [QYG97223.1]
  A9428_002870 [QYG97225.1]
  A9428_002880 [QYG97227.1]
GT8
  A9428_002920 [QYG97235.1]
GT9
  A9428_002900 (WaaC) [QYG97231.1]
  A9428_002945 (WaaF) [QYG97240.1]
GT19
  A9428_007705 [QYG96494.1]
GT28
  A9428_002405 (MurG) [QYG97138.1]
GT30
  A9428_000810 (WaaA) [QYG96854.1]
GT51
  A9428_005545 (PbpC) [QYG96110.1]
  A9428_000005 [QYG96703.1]
GT66
  A9428_002865 [QYG97224.1]
GT107+GT107
  A9428_004630 [QYG95937.1]
GT119
  A9428_002400 (FtsW) [QYG97137.1]
GTnc
  A9428_005145 [QYG96033.1]
  A9428_004730 [QYG95955.1]
  A9428_003855 (PseG) [QYG97410.1]
CE11
  A9428_005930 [QYG96181.1]
CBM47
  A9428_004715 [QYG95952.1]